# Protein translocation > peroxisome > importomer translocation system > receptor export system

Organism: Acer truncatum
Source: MapMan bin assignment (PLAZA 5.0)

Protein translocation > peroxisome > importomer translocation system > receptor export system > Pex1-Pex6 subcomplex (2):
Atru.chr10.621 Atru.chr5.1235

Protein translocation > peroxisome > importomer translocation system > receptor export system > PEX1-PEX6 membrane anchor component PEX26 (1):
- Atru.chr2.1389

Identifier: 23.4.1.5
Parent bin: Protein translocation > peroxisome > importomer translocation system
Child terms with annotated genes: Protein translocation > peroxisome > importomer translocation system > receptor export system > Pex1-Pex6 subcomplex (2); Protein translocation > peroxisome > importomer translocation system > receptor export system > PEX1-PEX6 membrane anchor component PEX26 (1)
